D-gluconate degradation in Dimargaris cristalligena

Class: Carbohydrate acid metabolism. Proteins placed by automatic annotation (unreviewed entries).

Member: gluconokinase (EC 2.7.1.12). Genes: BJ085DRAFT_16796 (A0A4P9ZX84)
  D-gluconate + ATP = 6-phospho-D-gluconate + ADP + H(+) [RHEA:19433]
